Organism: Sphingobium scionense. Proteins placed by automatic annotation (unreviewed entries).

Member: diguanylate cyclase (EC 2.7.7.65). Genes: GGQ90_005457 (A0A7W6LXJ3)
  2 GTP = 3',3'-c-di-GMP + 2 diphosphate [RHEA:24898]

Pathway: 3',5'-cyclic di-GMP biosynthesis (purine metabolism) in Sphingobium scionense.
